Nucleotides and nucleic acids in Spongiibacter marinus DSM 19753
Subsystem of EMBL GEMs Spongiibacter marinus DSM 19753, a genome-scale metabolic model of Spongiibacter marinus DSM 19753. It holds 3 reactions and 1 gene.
The model file names no subsystems; reactions are grouped by the subsystem or pathway that their identifiers have in BiGG, VMH, KEGG or MetaCyc, so a group may be only a fragment of its pathway.

- ATP + Deoxycytidine -> ADP + DCMP + H+ in the cytosol. Deoxycytidine kinase (EC 2.7.1.145, 2.7.1.213, 2.7.1.74), no gene assigned.
- ATP + Deoxyinosine -> ADP + DIMP in the cytosol. Deoxyinosine kinase, encoded by WP_027873041.1.
- 2 H2O + O2 + Urate -> Allantoin + CO2 + Hydrogen peroxide in the cytosol. Uricase (EC 1.7.3.3), no gene assigned.